# Streptomycin biosynthesis - Viridibacillus arvi
KEGG pathway vij00521
Organism: Viridibacillus arvi (Prokaryotes > Bacteria > Bacilli > Viridibacillus)
Projected from a reference pathway through KEGG orthologs, so not all of it need apply to this organism.
Class: Metabolism > Biosynthesis of other secondary metabolites

Reactions:
  dTDP-4-dehydro-beta-L-rhamnose => dTDP-L-rhamnose. dTDP-L-rhamnose + NADP+ <=> dTDP-4-dehydro-beta-L-rhamnose + NADPH + H+ (R02777, EC 1.1.1.133). Catalysed by dTDP-4-dehydrorhamnose reductase: JNUCC6_03925.
  1D-myo-Inositol 3-phosphate => myo-Inositol. 1D-myo-Inositol 3-phosphate + H2O <=> myo-Inositol + Orthophosphate (R01187, EC 3.1.3.25). Catalysed by myo-inositol-1(or 4)-monophosphatase: JNUCC6_19260.
  D-Glucose => D-Glucose 6-phosphate. ATP + D-Glucose <=> ADP + D-Glucose 6-phosphate (R00299, EC 2.7.1.2). Catalysed by glucokinase: JNUCC6_02330.
